Organism: Petunia axillaris
Source: MapMan bin assignment (PLAZA 5.0)

Genes assigned to this bin (7):
Peaxi162Scf00007g00141, Peaxi162Scf00030g00224, Peaxi162Scf00331g01020, Peaxi162Scf00404g00019, Peaxi162Scf00710g00410, Peaxi162Scf00939g00022, Peaxi162Scf00983g00005

MapMan bin: RNA biosynthesis > transcriptional regulation > transcription factor (GeBP)
Identifier: 15.5.28
Parent bin: RNA biosynthesis > transcriptional regulation
